Malonyl-CoA biosynthesis in Rouxiella badensis

Class: Lipid metabolism. Proteins placed by automatic annotation (unreviewed entries).

Sub-pathway: malonyl-CoA from acetyl-CoA
Step 1 of 1: biotin carboxylase (EC 6.3.4.14). Genes: BS640_02915 (A0A1X0WJV0)
  N(6)-biotinyl-L-lysyl-[protein] + hydrogencarbonate + ATP = N(6)-carboxybiotinyl-L-lysyl-[protein] + ADP + phosphate + H(+) [RHEA:13501]
Step 1 of 1: acetyl-CoA carboxytransferase (EC 2.1.3.15). Genes: accA (BS640_19250, A0A1X0WAQ0), accD (BS640_15970, A0A1X0WCH1)
  N(6)-carboxybiotinyl-L-lysyl-[protein] + acetyl-CoA = N(6)-biotinyl-L-lysyl-[protein] + malonyl-CoA [RHEA:54728]
